Carbohydrate metabolism

Organism: Oryza sativa aus subgroup
Source: Plant Reactome R-OKA-2883407; GO: carbohydrate metabolic process (GO:0005975)

Inferred computationally, by protein orthology, from the curated rice pathway; names of forms and residue numbers follow that pathway's proteins.

Part of: Metabolism and regulation
Contains the pathways:
- Cytosolic glycolysis
- Plastid glycolysis
- Calvin cycle
- Dolichyl-diphosphooligosaccharide biosynthesis
- Stachyose biosynthesis
- Cellulose biosynthesis
- Starch biosynthesis
- Sucrose biosynthesis
- GDP-D-rhamnose biosynthesis
- GDP-L-fucose biosynthesis I (from GDP-D-mannose)
- GDP-mannose metabolism
- Peptidoglycan biosynthesis I
- UDP-D-xylose biosynthesis
- UDP-L-arabinose biosynthesis and transport
- Galactose degradation II
- Glycerol degradation I
- Mannose degradation
- Trehalose biosynthesis I
- Trehalose degradation II
- Xylan biosynthesis
- Xyloglucan biosynthesis
- Xylogalacturonan biosynthesis
- Xylose degradation

Participating genes (sub-pathways included) (46): Os01t0118000-01, Os01t0118600-00, Os01t0633100-01, Os01t0640600-01, Os01t0940100-01, Os02t0117700-01, Os02t0177900-01, Os02t0184400-03, Os02t0467700-01, Os02t0723200-01, Os02t0764400-01, Os03t0144800-01, Os03t0169500-01, Os03t0184550-01, Os03t0224300-01, Os03t0300000-01, Os03t0305800-02, Os03t0401300-01, Os03t0670200-01, Os04t0224900-01, Os04t0459500-02, Os04t0486600-01, Os04t0554000-00, Os04t0682300-01, Os04t0682300-02, Os06t0111800-02, Os06t0194900-02, Os06t0211600-01, Os06t0212500-01, Os06t0608700-02, Os07t0139400-02, Os07t0176900-02, Os07t0485000-01, Os07t0616800-01, Os07t0669100-01, Os08t0129700-02, Os08t0301500-01, Os08t0334900-01, Os08t0495800-02, Os09t0298200-01, Os09t0298200-02, Os09t0369400-01, Os09t0526700-01, Os09t0535000-02, Os09t0553200-01, Os12t0443500-01